# Fatty acid degradation - Mycolicibacterium frederiksbergense
KEGG pathway mfre00071
Organism: Mycolicibacterium frederiksbergense (Prokaryotes > Bacteria > Actinomycetota > Mycolicibacterium)
The steps and any description are KEGG's general ones. This genome's genes are matched to them by orthology.
Only part of this genome's gene assignments is listed here.
Class: Metabolism > Lipid metabolism

[Reactions]
  trans-Hexadec-2-enoyl-CoA <=> (S)-3-Hydroxyhexadecanoyl-CoA. (S)-3-Hydroxyhexadecanoyl-CoA <=> trans-Hexadec-2-enoyl-CoA + H2O (R04738, EC 4.2.1.17). Catalysed by enoyl-CoA hydratase: EXE63_24785, EXE63_30490.
  trans-Tetradec-2-enoyl-CoA <=> (S)-3-Hydroxytetradecanoyl-CoA. (S)-3-Hydroxytetradecanoyl-CoA <=> trans-Tetradec-2-enoyl-CoA + H2O (R04740, EC 4.2.1.17). Catalysed by enoyl-CoA hydratase: EXE63_24785, EXE63_30490.
  2-trans-Dodecenoyl-CoA <=> (S)-3-Hydroxydodecanoyl-CoA. (S)-3-Hydroxydodecanoyl-CoA <=> 2-trans-Dodecenoyl-CoA + H2O (R04170, EC 4.2.1.17). Catalysed by enoyl-CoA hydratase: EXE63_24785, EXE63_30490.
  trans-Dec-2-enoyl-CoA <=> (S)-Hydroxydecanoyl-CoA. (S)-Hydroxydecanoyl-CoA <=> trans-Dec-2-enoyl-CoA + H2O (R04744, EC 4.2.1.17). Catalysed by enoyl-CoA hydratase: EXE63_24785, EXE63_30490.
  trans-Oct-2-enoyl-CoA <=> (S)-3-Hydroxyoctanoyl-CoA. (S)-3-Hydroxyoctanoyl-CoA <=> trans-Oct-2-enoyl-CoA + H2O (R04746, EC 4.2.1.17). Catalysed by enoyl-CoA hydratase: EXE63_24785, EXE63_30490.
  trans-Hex-2-enoyl-CoA <=> (S)-Hydroxyhexanoyl-CoA. (S)-Hydroxyhexanoyl-CoA <=> trans-Hex-2-enoyl-CoA + H2O (R04749, EC 4.2.1.17). Catalysed by enoyl-CoA hydratase: EXE63_24785, EXE63_30490.
  3-Oxohexanoyl-CoA <=> Butanoyl-CoA + Acetyl-CoA. Acetyl-CoA + Butanoyl-CoA <=> CoA + 3-Oxohexanoyl-CoA (R01177, EC 2.3.1.9). Catalysed by acetyl-CoA C-acetyltransferase: EXE63_23820.
  Crotonoyl-CoA <=> (S)-3-Hydroxybutanoyl-CoA. (S)-3-Hydroxybutanoyl-CoA <=> Crotonoyl-CoA + H2O (R03026, EC 4.2.1.17). Catalysed by enoyl-CoA hydratase: EXE63_24785, EXE63_30490.
  Acetoacetyl-CoA <=> Acetyl-CoA. 2 Acetyl-CoA <=> CoA + Acetoacetyl-CoA (R00238, EC 2.3.1.9). Catalysed by acetyl-CoA C-acetyltransferase: EXE63_23820.
  Acyl-carrier protein + Long-chain fatty acid <=> Long-chain acyl-[acyl-carrier protein]. ATP + Long-chain fatty acid + Acyl-carrier protein <=> AMP + Diphosphate + Long-chain acyl-[acyl-carrier protein] (R01406, EC 6.2.1.20). Catalysed by long-chain-fatty-acid--[acyl-carrier-protein] ligase: mbtM (EXE63_05125), mbtM (EXE63_06045).
  Aldehyde <=> Fatty acid. Aldehyde + NAD+ + H2O <=> Fatty acid + NADH + H+ (R00631, EC 1.2.1.3). Catalysed by aldehyde dehydrogenase (NAD+): EXE63_03450, EXE63_13610, EXE63_15890, EXE63_19455, EXE63_29450.

[Modules complete in this genome]
  beta-Oxidation (M00087)
